A KEGG organism pathway
Organism: Saccharomyces eubayanus (Eukaryotes > Fungi > Ascomycetes > Saccharomycetes)
Projected from a reference pathway through KEGG orthologs, so not all of it need apply to this organism.

[Reactions]
  L-Tyrosine <=> 3-(4-Hydroxyphenyl)pyruvate. L-Tyrosine + 2-Oxoglutarate <=> 3-(4-Hydroxyphenyl)pyruvate + L-Glutamate (R00734, EC 2.6.1.1, 2.6.1.5, 2.6.1.57, 2.6.1.9). Catalysed by histidinol-phosphate aminotransferase: DI49_2670; aromatic amino acid aminotransferase I / 2-aminoadipate transaminase: DI49_1777; aspartate aminotransferase, cytoplasmic: DI49_3555; aspartate aminotransferase, mitochondrial: DI49_3270.
  3-Fumarylpyruvate => Pyruvate + Fumarate. 3-Fumarylpyruvate + H2O <=> Fumarate + Pyruvate (R01085, EC 3.7.1.5). Catalysed by acylpyruvate hydrolase: DI49_4568.
  Succinate semialdehyde => Succinate. Succinate semialdehyde + NAD+ + H2O <=> Succinate + NADH + H+ (R00713, EC 1.2.1.16). Catalysed by succinate-semialdehyde dehydrogenase / glutarate-semialdehyde dehydrogenase: DI49_0187.
  Succinate semialdehyde => Succinate. Succinate semialdehyde + NADP+ + H2O <=> Succinate + NADPH + H+ (R00714, EC 1.2.1.16, 1.2.1.79). Catalysed by succinate-semialdehyde dehydrogenase / glutarate-semialdehyde dehydrogenase: DI49_0187.
  3,4-Dihydroxyphenylethyleneglycol <=> 3,4-Dihydroxymandelaldehyde. 3,4-Dihydroxyphenylethyleneglycol + NAD+ <=> 3,4-Dihydroxymandelaldehyde + NADH + H+ (R04880, EC 1.1.1.1). Catalysed by S-(hydroxymethyl)glutathione dehydrogenase / alcohol dehydrogenase: DI49_0910; alcohol dehydrogenase, propanol-preferring: DI49_2320, DI49_4172, DI49_4390, DI49_1173; alcohol dehydrogenase: DI49_1594.

This pathway is Tyrosine metabolism - Saccharomyces eubayanus.
KEGG pathway seub00350
Class: Metabolism > Amino acid metabolism
